Organism: Setaria italica
Source: MapMan bin assignment (PLAZA 5.0)

Genes assigned to this bin (8):
Seita.8G018500, Seita.5G021200, Seita.2G298200, Seita.7G330700, Seita.5G428800, Seita.9G204700, Seita.9G489200, Seita.5G428900

MapMan bin: Solute transport > carrier-mediated transport > MOP superfamily > MATE family > metal-citrate complex transporter (FRD)
Identifier: 24.2.4.1.3
Parent bin: Solute transport > carrier-mediated transport > MOP superfamily > MATE family
